Organism: Metabacillus sediminilitoris DSL-17, genome GCF_009720625.1 (Bacilli); 20 of 24 orthologous groups of one pathway present.

- CysG, Uroporphyrinogen-III C-methyltransferase (COG0007; EC 2.1.1.107): GMB29_RS06715 (WP_136355521.1, 253 aa), GMB29_RS07075 (WP_136355638.1, 260 aa), GMB29_RS26060 (WP_136357801.1, 489 aa)
  uroporphyrinogen III + 2 S-adenosyl-L-methionine = precorrin-2 + 2 S-adenosyl-L-homocysteine + H(+)
- CobF, Precorrin-2 methylase (COG2243; EC 2.1.1.130): GMB29_RS07050 (WP_136355628.1, 233 aa)
  precorrin-2 + S-adenosyl-L-methionine = precorrin-3A + S-adenosyl-L-homocysteine + H(+)
- CobJ, Precorrin-3B methylase (COG1010; EC 2.1.1.131): GMB29_RS07020 (WP_136355618.1, 546 aa)
  precorrin-3B + S-adenosyl-L-methionine = precorrin-4 + S-adenosyl-L-homocysteine + 3 H(+)
- CobM, Precorrin-4 methylase (COG2875; EC 2.1.1.133;EC 2.1.1.271): GMB29_RS07055 (WP_136355630.1, 257 aa)
  precorrin-4 + S-adenosyl-L-methionine = precorrin-5 + S-adenosyl-L-homocysteine; Co-precorrin-4 + S-adenosyl-L-methionine = Co-precorrin-5A + S-adenosyl-L-homocysteine + H(+)
- CobK, Precorrin-6x reductase (COG2099; EC 1.3.1.54): GMB29_RS07030 (WP_136355621.1, 268 aa)
  precorrin-6B + NADP(+) = precorrin-6A + NADPH + 2 H(+)
- CobL, Precorrin-6B methylase 1 (COG2241; EC 2.1.1.132): GMB29_RS07045 (WP_136355627.1, 403 aa)
  precorrin-6B + 2 S-adenosyl-L-methionine = precorrin-8X + 2 S-adenosyl-L-homocysteine + CO2 + 3 H(+)
- CobL, Precorrin-6B methylase 2 (COG2242; EC 2.1.1.132): GMB29_RS07045 (WP_136355627.1, 403 aa)
  precorrin-6B + 2 S-adenosyl-L-methionine = precorrin-8X + 2 S-adenosyl-L-homocysteine + CO2 + 3 H(+)
- CobH, Precorrin-8X methylmutase CbiC/CobH (COG2082; EC 5.4.99.61): GMB29_RS07035 (WP_136355623.1, 215 aa)
  precorrin-8X + 3 H(+) = hydrogenobyrinate
- CobB, Cobyrinic acid a,c-diamide synthase (COG1797; EC 6.3.5.9;EC6.3.5.11): GMB29_RS07065 (WP_136355634.1, 458 aa)
  hydrogenobyrinate + 2 L-glutamine + 2 ATP + 2 H2O = hydrogenobyrinate a,c-diamide + 2 L-glutamate + 2 ADP + 2 phosphate + 2 H(+); cob(II)yrinate + 2 L-glutamine + 2 ATP + 2 H2O = cob(II)yrinate a,c diamide + 2 L-glutamate + 2 ADP + 2 phosphate + 2 H(+)
- BtuR, ATP:corrinoid adenosyltransferase (COG2109; EC 2.5.1.17): GMB29_RS07085 (WP_227551561.1, 200 aa)
  (1) 2 cob(II)alamin + reduced [electron-transfer flavoprotein] + 2 ATP = 2 adenosylcob(III)alamin + 2 triphosphate + oxidized [electron-transfer flavoprotein] + 3 H(+). (2) 2 cob(II)yrinate a,c diamide + reduced [electron-transfer flavoprotein] + 2 ATP = 2 adenosylcob(III)yrinate a,c-diamide + 2 triphosphate + oxidized [electron-transfer flavoprotein] + 3 H(+)
- PduO, Cob(II)alamin adenosyltransferase (COG2096; EC 2.5.1.17): GMB29_RS16780 (WP_136351126.1, 194 aa)
  (1) 2 cob(II)alamin + reduced [electron-transfer flavoprotein] + 2 ATP = 2 adenosylcob(III)alamin + 2 triphosphate + oxidized [electron-transfer flavoprotein] + 3 H(+). (2) 2 cob(II)yrinate a,c diamide + reduced [electron-transfer flavoprotein] + 2 ATP = 2 adenosylcob(III)yrinate a,c-diamide + 2 triphosphate + oxidized [electron-transfer flavoprotein] + 3 H(+)
- CobQ, Cobyric acid synthase (COG1492; EC 6.3.5.10): GMB29_RS07070 (WP_136355636.1, 505 aa), GMB29_RS13190 (WP_136354235.1, 243 aa)
  adenosylcob(III)yrinate a,c-diamide + 4 L-glutamine + 4 ATP + 4 H2O = adenosylcob(III)yrate + 4 L-glutamate + 4 ADP + 4 phosphate + 4 H(+)
- CbiB, Cobalamin biosynthesis protein CobD/CbiB (COG1270; EC 6.3.1.10): GMB29_RS13215 (WP_136354242.1, 323 aa)
  (1) (R)-1-aminopropan-2-yl phosphate + adenosylcob(III)yrate + ATP = adenosylcob(III)inamide phosphate + ADP + phosphate + H(+). (2) (R)-1-aminopropan-2-ol + adenosylcob(III)yrate + ATP = adenosylcob(III)inamide + ADP + phosphate + H(+)
- CobU, Adenosyl cobinamide kinase/adenosyl cobinamide phosphate guanylyltransferase (COG2087; EC 2.7.7.62;EC 2.7.1.156): GMB29_RS13225 (WP_196305250.1, 179 aa), GMB29_RS13240 (WP_168733851.1, 142 aa)
  adenosylcob(III)inamide phosphate + GTP + H(+) = adenosylcob(III)inamide-GDP + diphosphate; (1) adenosylcob(III)inamide + GTP = adenosylcob(III)inamide phosphate + GDP + H(+). (2) adenosylcob(III)inamide + ATP = adenosylcob(III)inamide phosphate + ADP + H(+)
- CobS, Cobalamin synthase CobS (adenosylcobinamide-GDP ribazoletransferase) (COG0368; EC 2.7.8.26): GMB29_RS13230 (WP_227551693.1, 263 aa)
  (1) alpha-ribazole + adenosylcob(III)inamide-GDP = adenosylcob(III)alamin + GMP + H(+). (2) alpha-ribazole 5'-phosphate + adenosylcob(III)inamide-GDP = adenosylcob(III)alamin 5'-phosphate + GMP + H(+)
- SirB, Sirohydrochlorin ferrochelatase (COG2138; EC 4.99.1.3): GMB29_RS07025 (WP_136355619.1, 294 aa), GMB29_RS17715 (WP_136351296.1, 262 aa)
  (1) Co-sirohydrochlorin + 2 H(+) = sirohydrochlorin + Co(2+). (2) Co-precorrin-2 + 3 H(+) = precorrin-2 + Co(2+)
- CbiG, Cobalt-precorrin 5A hydrolase (COG2073; EC 3.7.1.12): GMB29_RS07060 (WP_136355632.1, 374 aa)
  Co-precorrin-5A + H2O = Co-precorrin-5B + acetaldehyde + H(+)
- CbiD, Cobalt-precorrin-5B methyltransferase (COG1903; EC 2.1.1.195): GMB29_RS07040 (WP_136355625.1, 372 aa)
  Co-precorrin-5B + S-adenosyl-L-methionine = Co-precorrin-6A + S-adenosyl-L-homocysteine
- CobT, NaMN:DMB phosphoribosyltransferase (COG2038; EC 2.4.2.21): GMB29_RS13195 (WP_136354237.1, 355 aa)
  5,6-dimethylbenzimidazole + nicotinate beta-D-ribonucleotide = alpha-ribazole 5'-phosphate + nicotinate + H(+)
- CbiZ, Adenosylcobinamide hydrolase (COG1865; EC 3.5.1.90): GMB29_RS13210 (WP_136354240.1, 487 aa)
  adenosylcob(III)inamide + H2O = (R)-1-aminopropan-2-ol + adenosylcob(III)yrate
Not found in this genome: CobN (COG1429), CobT2 (COG4547), CobY (COG2266), CbiK (COG4822)

Pathway or system: Cobalamine/B12 biosynthesis.
